Organism: Mycolicibacterium confluentis. Proteins placed by automatic annotation (unreviewed entries).

Other members. Genes: MCNF_20660 (A0A7I7XWK9), pgsA (MCNF_28150, A0A7I7XXZ6)

Pathway: phospholipid metabolism (lipid metabolism) in Mycolicibacterium confluentis.
